Organism: Desulfobulbus propionicus DSM 2032. Proteins placed by automatic annotation (unreviewed entries).

Sub-pathway: L-threonine from L-aspartate
Step 1 of 5: aspartate kinase (EC 2.7.2.4). Genes: Despr_1775 (A0A7U3YM63)
  L-aspartate + ATP = 4-phospho-L-aspartate + ADP [RHEA:23776]
Step 2 of 5: aspartate-semialdehyde dehydrogenase (EC 1.2.1.11). Genes: asd (Despr_0911, A0A7U3YKJ9)
  L-aspartate 4-semialdehyde + phosphate + NADP(+) = 4-phospho-L-aspartate + NADPH + H(+) [RHEA:24284]
Step 3 of 5: homoserine dehydrogenase (EC 1.1.1.3). Genes: Despr_2571 (A0A7U3YNP1)
  L-homoserine + NADP(+) = L-aspartate 4-semialdehyde + NADPH + H(+) [RHEA:15761]
Step 5 of 5: threonine synthase (EC 4.2.3.1). Genes: Despr_0890 (A0A7U4DNJ0)
  O-phospho-L-homoserine + H2O = L-threonine + phosphate [RHEA:10840]

Pathway: L-threonine biosynthesis (amino-acid biosynthesis) in Desulfobulbus propionicus DSM 2032.
